Galactose metabolism - Methylobacterium terrae
KEGG pathway mtea00052
Organism: Methylobacterium terrae (Prokaryotes > Bacteria > Alphaproteobacteria > Methylobacterium)
The steps and any description are KEGG's general ones. This genome's genes are matched to them by orthology.
Class: Metabolism > Carbohydrate metabolism

Galactose degradation, Leloir pathway, galactose => alpha-D-glucose-1P (module M00632, partly present)
1. D-Galactose <=> alpha-D-Galactose (R10619, EC 5.1.3.3). Catalysed by aldose 1-epimerase: DK419_01345, DK419_04190.
2. alpha-D-Galactose => alpha-D-Galactose 1-phosphate. Reaction R01092. No gene is listed for this step.
3. alpha-D-Galactose 1-phosphate + UDP-glucose <=> UDP-alpha-D-galactose + D-Glucose 1-phosphate. Reaction R00955. No gene is listed for this step.
4. UDP-alpha-D-galactose <=> UDP-glucose. UDP-glucose <=> UDP-alpha-D-galactose (R00291, EC 5.1.3.2). Catalysed by UDP-glucose 4-epimerase: galE (DK419_01210), DK419_15065, galE (DK419_21415).

Further reactions
2-Dehydro-3-deoxy-D-galactonate => 2-Dehydro-3-deoxy-6-phospho-D-galactonate. ATP + 2-Dehydro-3-deoxy-D-galactonate <=> ADP + 2-Dehydro-3-deoxy-6-phospho-D-galactonate (R03387, EC 2.7.1.58). Catalysed by 2-dehydro-3-deoxygalactonokinase: DK419_06250.
2-Dehydro-3-deoxy-6-phospho-D-galactonate => D-Glyceraldehyde 3-phosphate. 2-Dehydro-3-deoxy-6-phospho-D-galactonate <=> Pyruvate + D-Glyceraldehyde 3-phosphate (R01064, EC 4.1.2.21). Catalysed by 2-dehydro-3-deoxyphosphogalactonate aldolase: DK419_06245.
alpha-D-Glucose <=> alpha-D-Glucose 6-phosphate. ATP + alpha-D-Glucose <=> ADP + alpha-D-Glucose 6-phosphate (R01786, EC 2.7.1.2). Catalysed by glucokinase: DK419_16905.
Sucrose => D-Glucose + D-Fructose. Sucrose + H2O <=> D-Fructose + D-Glucose (R00801, EC 3.2.1.20). Catalysed by alpha-glucosidase: DK419_05155.
D-Glucose 1-phosphate <=> UDP-glucose. UTP + D-Glucose 1-phosphate <=> Diphosphate + UDP-glucose (R00289, EC 2.7.7.9). Catalysed by UTP--glucose-1-phosphate uridylyltransferase: galU (DK419_21420).
D-Glucose 1-phosphate <=> alpha-D-Glucose 6-phosphate (R00959, EC 5.4.2.2). Catalysed by phosphoglucomutase: DK419_00735.
